# Photosynthesis > photophosphorylation > cytochrome b6/f complex > component PetM/VII

Organism: Ceratophyllum demersum
Source: MapMan bin assignment (PLAZA 5.0)

Genes assigned to this bin (1):
- CDE01G0191

Identifier: 1.1.2.7
Parent bin: Photosynthesis > photophosphorylation > cytochrome b6/f complex
